A pathway in Mus musculus.

How the pathway is wired (the order is not curated; it follows the arrows of the diagram):
1. Lep binds Lepr
2. Lepr stimulates Pomc (PMID 17196040)
3. Pomc stimulates Mc4r
4. Mc4r stimulates Sim1 (PMID 17196040)
5. Mc4r stimulates Bdnf (PMID 17196040)
6. Sim1 binds Arnt (PMID 11782478, 9020169)
7. Bdnf stimulates Ntrk2 (PMID 17196040)
8. (Insr, Ghsr, Lepr) -| Npy (PMID 17196040)
9. (Insr, Ghsr, Lepr) stimulates Agrp (PMID 17196040)
10. Agrp -| Mc4r (PMID 17196040)
11. Ins1 binds Insr
12. Insr stimulates Pomc (PMID 17196040)
13. Ghrl binds Ghsr

Members (14): Npy, Arnt, Lep, Sim1, Ghrl, Mc4r, Pomc, Bdnf, Insr, Agrp, Ghsr, Ins1, Ntrk2, Lepr

This is the pathway: 6q16 copy number variation
Organism: Mus musculus. WikiPathways WP5400.
This pathway was inferred from Homo sapiens pathway WP5400.gpml (WP5400_r140835) with a 100.0% conversion rate.
Classified as: Down syndrome; disease pathway; melanocortin system pathway; leptin system pathway

SIM1 is the only gene found in the region 6q12 (chr6:100,836,750-100,911,811). A deletion or loss of function results in developmental delay and neuropsyschiatric disorders as well as severe obesity. SIM1 is a transcription factor responsible for several processes in neurogenesis and is stimulated by the leptin-melanocortin pathway.

Linked pathways: Leptin / melanocortin pathway
References:
- Mutch DM et al. (2006) Unraveling the genetics of human obesity. PLoS Genet. PMID 17196040
- Woods SL et al. (2002) Differential activities of murine single minded 1 (SIM1) and SIM2 on a hypoxic response element. Cross-talk between basic helix-loop-helix/per-Arnt-Sim homology transcription factors. J Biol Chem. PMID 11782478
- Probst MR et al. (1997) Two murine homologs of the Drosophila single-minded protein that interact with the mouse aryl hydrocarbon receptor nuclear translocator protein. J Biol Chem. PMID 9020169